Organism: Glycine max
Source: MapMan bin assignment (PLAZA 5.0)

Genes assigned to this bin (2):
- LOC100797955 (actin-related protein 2/3 complex subunit 5A)
- LOC100809745 (actin-related protein 2/3 complex subunit 5A)

MapMan bin: Cytoskeleton organisation > microfilament network > actin polymerisation > Arp2/3 actin polymerization initiation complex > component ArpC5
Identifier: 20.2.2.1.7
Parent bin: Cytoskeleton organisation > microfilament network > actin polymerisation > Arp2/3 actin polymerization initiation complex
